PpGpp biosynthesis in Klenkia taihuensis

Class: Purine metabolism. Proteins placed by automatic annotation (unreviewed entries).

Sub-pathway: ppGpp from GTP
Step 1 of 2: GTP diphosphokinase (EC 2.7.6.5). Genes: SAMN05661030_3700 (A0A1I1TFH2)
  GTP + ATP = guanosine 3'-diphosphate 5'-triphosphate + AMP [RHEA:22088]
